Butanoate metabolism - Rugositalea oryzae
KEGG pathway rhz00650
Organism: Rugositalea oryzae (Prokaryotes > Bacteria > Alphaproteobacteria > Rugositalea)
Genes are placed on KEGG's reference pathway by orthology. The organism may not use every step.
Class: Metabolism > Carbohydrate metabolism

## Ketone body biosynthesis, acetyl-CoA => acetoacetate/3-hydroxybutyrate/acetone (module M00088, partly present)
1. Acetyl-CoA <=> Acetoacetyl-CoA. 2 Acetyl-CoA <=> CoA + Acetoacetyl-CoA (R00238, EC 2.3.1.9). Catalysed by acetyl-CoA C-acetyltransferase: RHPLAN_44610, RHPLAN_52070, RHPLAN_61190, RHPLAN_64180, RHPLAN_69380.
2. Acetoacetyl-CoA + Acetyl-CoA => (S)-3-Hydroxy-3-methylglutaryl-CoA. Reaction R01978. No gene is listed for this step.
3. (S)-3-Hydroxy-3-methylglutaryl-CoA => Acetoacetate + Acetyl-CoA. (S)-3-Hydroxy-3-methylglutaryl-CoA <=> Acetyl-CoA + Acetoacetate (R01360, EC 4.1.3.4). Catalysed by hydroxymethylglutaryl-CoA lyase: RHPLAN_25550.
4. Acetoacetate <=> (R)-3-Hydroxybutanoate. (R)-3-Hydroxybutanoate + NAD+ <=> Acetoacetate + NADH + H+ (R01361, EC 1.1.1.30). Catalysed by 3-hydroxybutyrate dehydrogenase: RHPLAN_66320, RHPLAN_69600.
5. From the product of step 3: Acetoacetate => Acetone. Acetoacetate <=> Acetone + CO2 (R01366, EC 4.1.1.4). Catalysed by acetoacetate decarboxylase: RHPLAN_16330, RHPLAN_31430.

## GABA (gamma-Aminobutyrate) shunt (module M00027, partly present)
1. L-Glutamate => 4-Aminobutanoate. Reaction R00261. No gene is listed for this step.
2. 4-Aminobutanoate <=> Succinate semialdehyde. 4-Aminobutanoate + Pyruvate <=> Succinate semialdehyde + L-Alanine (R10178, EC 2.6.1.96). Catalysed by 4-aminobutyrate---pyruvate transaminase: RHPLAN_18600.
3. Succinate semialdehyde => Succinate. Succinate semialdehyde + NAD+ + H2O <=> Succinate + NADH + H+ (R00713, EC 1.2.1.16). Catalysed by succinate-semialdehyde dehydrogenase / glutarate-semialdehyde dehydrogenase: RHPLAN_11100, RHPLAN_60640. Alternatively: Succinate semialdehyde + NADP+ + H2O <=> Succinate + NADPH + H+ (R00714, EC 1.2.1.16, 1.2.1.79). Catalysed by succinate-semialdehyde dehydrogenase / glutarate-semialdehyde dehydrogenase: RHPLAN_11100, RHPLAN_60640.

## Further reactions
Acetoacetate <=> Acetoacetyl-CoA. Succinyl-CoA + Acetoacetate <=> Succinate + Acetoacetyl-CoA (R00410, EC 2.8.3.5). Catalysed by 3-oxoacid CoA-transferase subunit A: RHPLAN_61500; 3-oxoacid CoA-transferase subunit B: RHPLAN_61510.
Succinate <=> Fumarate. Quinone + Succinate <=> Hydroquinone + Fumarate (R02164, EC 1.3.5.1). Catalysed by succinate dehydrogenase flavoprotein subunit: RHPLAN_04380, RHPLAN_62200; succinate dehydrogenase iron-sulfur subunit: RHPLAN_04370; succinate dehydrogenase cytochrome b subunit: RHPLAN_04400; succinate dehydrogenase membrane anchor subunit: RHPLAN_04390.
(R)-Malate <=> Pyruvate. (R)-Malate + NAD+ <=> Pyruvate + CO2 + NADH + H+ (R00215, EC 1.1.1.83). Catalysed by tartrate dehydrogenase/decarboxylase / D-malate dehydrogenase: RHPLAN_12370, RHPLAN_54670.
Pyruvate => (S)-2-Acetolactate. (S)-2-Acetolactate + CO2 <=> 2 Pyruvate (R00226, EC 2.2.1.6). Catalysed by acetolactate synthase I/II/III large subunit: RHPLAN_01560, RHPLAN_08020, RHPLAN_08980, RHPLAN_09590, RHPLAN_18910, RHPLAN_19170, RHPLAN_26970, RHPLAN_27560, RHPLAN_30550, RHPLAN_30610, RHPLAN_39600, RHPLAN_44460, RHPLAN_54650, RHPLAN_54780, RHPLAN_57410, RHPLAN_59800, RHPLAN_65380; acetolactate synthase I/III small subunit: RHPLAN_57400.
Pyruvate => Acetyl-CoA. 2 Reduced ferredoxin + Acetyl-CoA + CO2 + 2 H+ <=> 2 Oxidized ferredoxin + Pyruvate + CoA (R01196, EC 1.2.7.11). Catalysed by 2-oxoglutarate/2-oxoacid ferredoxin oxidoreductase subunit alpha: RHPLAN_41340; 2-oxoglutarate/2-oxoacid ferredoxin oxidoreductase subunit beta: RHPLAN_41350.
Crotonoyl-CoA <=> (S)-3-Hydroxybutanoyl-CoA. (S)-3-Hydroxybutanoyl-CoA <=> Crotonoyl-CoA + H2O (R03026, EC 4.2.1.150, 4.2.1.17). Catalysed by enoyl-CoA hydratase: RHPLAN_03380; short-chain-enoyl-CoA hydratase: RHPLAN_23110; 3-hydroxyacyl-CoA dehydrogenase / enoyl-CoA hydratase / 3-hydroxybutyryl-CoA epimerase: RHPLAN_52060, RHPLAN_64150.
(S)-3-Hydroxybutanoyl-CoA <=> Acetoacetyl-CoA. (S)-3-Hydroxybutanoyl-CoA + NAD+ <=> Acetoacetyl-CoA + NADH + H+ (R01975, EC 1.1.1.35). Catalysed by 3-hydroxyacyl-CoA dehydrogenase / enoyl-CoA hydratase / 3-hydroxybutyryl-CoA epimerase: RHPLAN_52060, RHPLAN_64150.
(S)-3-Hydroxybutanoyl-CoA <=> Acetoacetyl-CoA. (S)-3-Hydroxybutanoyl-CoA + NADP+ <=> Acetoacetyl-CoA + NADPH + H+ (R01976, EC 1.1.1.157). Catalysed by 3-hydroxybutyryl-CoA dehydrogenase: RHPLAN_09960, RHPLAN_11890, RHPLAN_45930.
(S)-3-Hydroxybutanoyl-CoA <=> (R)-3-Hydroxybutanoyl-CoA (R03276, EC 5.1.2.3). Catalysed by 3-hydroxyacyl-CoA dehydrogenase / enoyl-CoA hydratase / 3-hydroxybutyryl-CoA epimerase: RHPLAN_52060, RHPLAN_64150.
(R)-3-Hydroxybutanoyl-CoA <=> Acetoacetyl-CoA. (R)-3-Hydroxybutanoyl-CoA + NADP+ <=> Acetoacetyl-CoA + NADPH + H+ (R01977, EC 1.1.1.36). Catalysed by acetoacetyl-CoA reductase: RHPLAN_69370.
(R)-3-Hydroxybutanoyl-CoA <=> Crotonoyl-CoA. (R)-3-Hydroxybutanoyl-CoA <=> Crotonoyl-CoA + H2O (R03027, EC 4.2.1.55). Catalysed by 3-hydroxybutyryl-CoA dehydratase: RHPLAN_34690.
(R)-3-Hydroxybutanoyl-CoA <=> Poly-beta-hydroxybutyrate. n (R)-3-Hydroxybutanoyl-CoA <=> Poly-beta-hydroxybutyrate + n CoA (R04254, EC 2.3.1.304). Catalysed by poly[(R)-3-hydroxyalkanoate] polymerase subunit PhaC: RHPLAN_00200, RHPLAN_33000.
Poly-beta-hydroxybutyrate <=> (R)-3-((R)-3-Hydroxybutanoyloxy)butanoate. Poly-beta-hydroxybutyrate + H2O <=> Poly[(R)-3-hydroxybutanoate]x + (R)-3-((R)-3-Hydroxybutanoyloxy)butanoate (R05118, EC 3.1.1.75). Catalysed by poly(3-hydroxybutyrate) depolymerase: RHPLAN_43700, RHPLAN_70190.
Maleic acid <=> Fumarate (R01087, EC 5.2.1.1). Catalysed by maleate isomerase: RHPLAN_06850, RHPLAN_26800, RHPLAN_51240, RHPLAN_51300, RHPLAN_54290, RHPLAN_55030, RHPLAN_55970, RHPLAN_58420, RHPLAN_68880.
Vinylacetyl-CoA <=> Crotonoyl-CoA (R03031, EC 5.3.3.3). Catalysed by 4-hydroxybutyryl-CoA dehydratase / vinylacetyl-CoA-Delta-isomerase: RHPLAN_22730.
2-Hydroxyglutarate <=> 2-Hydroxyglutaryl-CoA. Acetyl-CoA + 2-Hydroxyglutarate <=> Acetate + 2-Hydroxyglutaryl-CoA (R04000, EC 2.8.3.12). Catalysed by glutaconate CoA-transferase, subunit A: RHPLAN_11230; glutaconate CoA-transferase, subunit B: RHPLAN_11220.
4-Hydroxybutyryl-CoA <=> Crotonoyl-CoA. 4-Hydroxybutyryl-CoA <=> Crotonoyl-CoA + H2O (R10782, EC 4.2.1.120). Catalysed by 4-hydroxybutyryl-CoA dehydratase / vinylacetyl-CoA-Delta-isomerase: RHPLAN_22730.
